EMBL GEMs Actinopolymorpha cephalotaxi CPCC 202808: Murein Recycling
Organism: Actinopolymorpha cephalotaxi CPCC 202808
21 reactions and 10 genes.
The model file names no subsystems; reactions are grouped by the subsystem or pathway that their identifiers have in BiGG, VMH, KEGG or MetaCyc, so a group may be only a fragment of its pathway.

1. D-alanine-D-alanine dipeptidase, EC 3.4.13.22
   D-Alanyl-D-alanine + H2O => 2 D-Alanine  (cytosol)
   Genes: WP_092880592.1 or WP_092888425.1

2. Murein D,D-endopeptidase (murein5px4p) (periplasm)
   H2O + Two disacharide linked murein units, pentapeptide crosslinked tetrapeptide (A2pm->D-ala) (middle of chain) => Two linked disacharide pentapeptide and tetrapeptide murein units (uncrosslinked, middle of chain)  (periplasm)
   Genes: WP_092882297.1

3. Murein D,D-endopeptidase (murein4px4px4p) (periplasm)
   H2O + Three disacharide linked murein units (tetrapeptide crosslinked tetrapeptide (A2pm->D-ala) & tetrapeptide corsslinked tetrapeptide (A2pm->D-ala)) (middle of chain) => Three disacharide linked murein units (tetrapeptide crosslinked tetrapeptide (A2pm->D-ala), one uncrosslinked tetrapaptide) (middle of chain)  (periplasm)
   Genes: WP_092882297.1

4. Murein lytic transglycosylase (murein4px4p4p) (periplasm)
   Three disacharide linked murein units (tetrapeptide crosslinked tetrapeptide (A2pm->D-ala), one uncrosslinked tetrapaptide) (middle of chain) => N-Acetyl-D-glucosamine(anhydrous)N-Acetylmuramyl-tetrapeptide + Two disacharide linked murein units, tetrapeptide corsslinked tetrapeptide (A2pm->D-ala) (middle of chain)  (periplasm)

5. GlcNAc-anhMurNAc tetrapeptide transport in via proton symport (periplasm)
   N-Acetyl-D-glucosamine(anhydrous)N-Acetylmuramyl-tetrapeptide [periplasm] + H+ [periplasm] => N-Acetyl-D-glucosamine(anhydrous)N-Acetylmuramyl-tetrapeptide [cytosol] + H+ [cytosol]

6. N-Acetyl-D-glucosamine(anhydrous)N-Acetylmuramyl-tetrapeptide amidase
   N-Acetyl-D-glucosamine(anhydrous)N-Acetylmuramyl-tetrapeptide + H2O => L-alanine-D-glutamate-meso-2,6-diaminoheptanedioate-D-alanine + N-Acetyl-D-glucosamine(anhydrous)N-Acetylmuramic acid  (cytosol)

7. Tetrapeptide L,D-carboxypeptidase
   L-alanine-D-glutamate-meso-2,6-diaminoheptanedioate-D-alanine + H2O => L-alanine-D-glutamate-meso-2,6-diaminoheptanedioate + D-Alanine  (cytosol)
   Genes: WP_092882638.1 or WP_092888954.1

8. UDP-N-acetylmuramate:L-alanyl-gamma-D-glutamyl-meso-diaminopimelate ligase
   L-alanine-D-glutamate-meso-2,6-diaminoheptanedioate + ATP + UDP-N-acetylmuramate => ADP + H+ + Phosphate + UDP-N-acetylmuramoyl-L-alanyl-D-gamma-glutamyl-meso-2,6-diaminopimelate  (cytosol)

9. N-Acetyl-D-glucosamine(anhydrous)N-Acetylmuramyl beta -1,4-N-acetylglucosaminidase
   N-Acetyl-D-glucosamine(anhydrous)N-Acetylmuramic acid + H2O => N-Acetyl-D-glucosamine + 1,6-anhydrous-N-Acetylmuramate  (cytosol)
   Genes: WP_092880688.1

10. N-acetylglucosamine kinase, EC 2.7.1.59
   N-Acetyl-D-glucosamine + ATP => N-Acetyl-D-glucosamine 6-phosphate + ADP + H+  (cytosol)

11. 1,6-anhydrous-N-Acetylmuramate kinase
   1,6-anhydrous-N-Acetylmuramate + ATP + H2O => N-acetylmuramate 6-phosphate + ADP + H+  (cytosol)
   Genes: WP_092884104.1

12. N-Acetyl-D-glucosamine(anhydrous)N-Acetylmuramyl-tetrapeptide L,D-carboxypeptidase
   N-Acetyl-D-glucosamine(anhydrous)N-Acetylmuramyl-tetrapeptide + H2O => D-Alanine + N-Acetyl-D-glucosamine(anhydrous)N-Acetylmuramyl-tripeptide  (cytosol)
   Genes: WP_092882638.1 or WP_092888954.1

13. N-Acetyl-D-glucosamine(anhydrous)N-Acetylmuramyl-tripeptide beta -1,4-N-acetylglucosaminidase
   N-Acetyl-D-glucosamine(anhydrous)N-Acetylmuramyl-tripeptide + H2O => N-Acetyl-D-glucosamine + 1,6-anhydrous-N-Acetylmuramyl-tripeptide  (cytosol)
   Genes: WP_092880688.1

14. Anhydrous-N-Acetylmuramyl-tripeptide amidase
   1,6-anhydrous-N-Acetylmuramyl-tripeptide + H2O => L-alanine-D-glutamate-meso-2,6-diaminoheptanedioate + 1,6-anhydrous-N-Acetylmuramate  (cytosol)

15. N-Acetyl-D-glucosamine(anhydrous)N-Acetylmuramyl-tetrapeptide beta -1,4-N-acetylglucosaminidase
   N-Acetyl-D-glucosamine(anhydrous)N-Acetylmuramyl-tetrapeptide + H2O => N-Acetyl-D-glucosamine + 1,6-anhydrous-N-Acetylmuramyl-tetrapeptide  (cytosol)
   Genes: WP_092880688.1

16. Anhydrous-N-Acetylmuramyl-tetrapeptide L,D-carboxypeptidase
   1,6-anhydrous-N-Acetylmuramyl-tetrapeptide + H2O => D-Alanine + 1,6-anhydrous-N-Acetylmuramyl-tripeptide  (cytosol)
   Genes: WP_092882638.1 or WP_092888954.1

17. Murein D,D-endopeptidase (murein4px4p) (periplasm)
   H2O + Two disacharide linked murein units, tetrapeptide corsslinked tetrapeptide (A2pm->D-ala) (middle of chain) => Two linked disacharide tetrapeptide murein units (uncrosslinked, middle of chain)  (periplasm)
   Genes: WP_092882297.1

18. Murein lytic transglycosylase (murein4p4p) (periplasm)
   Two linked disacharide tetrapeptide murein units (uncrosslinked, middle of chain) => 2 N-Acetyl-D-glucosamine(anhydrous)N-Acetylmuramyl-tetrapeptide  (periplasm)

19. Murein L,D-endopeptidase (murein5px3p) (periplasm)
   H2O + Two disacharide linked murein units, pentapeptide corsslinked tripeptide (A2pm->A2pm) (middle of chain) => Two linked disacharide pentapeptide and tripeptide murein units (uncrosslinked, middle of chain)  (periplasm)
   Genes: WP_092882838.1 or WP_092883129.1 or WP_092884077.1

20. Murein lytic transglycosylase (murein4p3p) (periplasm)
   Two linked disacharide tetrapeptide and tripeptide murein units (uncrosslinked, middle of chain) => N-Acetyl-D-glucosamine(anhydrous)N-Acetylmuramyl-tripeptide + N-Acetyl-D-glucosamine(anhydrous)N-Acetylmuramyl-tetrapeptide  (periplasm)

21. GlcNAc-anhMurNAc tripeptide transport in via proton symport (periplasm)
   N-Acetyl-D-glucosamine(anhydrous)N-Acetylmuramyl-tripeptide [periplasm] + H+ [periplasm] => N-Acetyl-D-glucosamine(anhydrous)N-Acetylmuramyl-tripeptide [cytosol] + H+ [cytosol]